Pathway: Lipopolysaccharide biosynthesis - Pseudomonas shahriarae
KEGG pathway pshh00540
Organism: Pseudomonas shahriarae (Prokaryotes > Bacteria > other Gammaproteobacteria > Pseudomonas)
Derived from the reference map by orthology, which does not show that the pathway is active here.
Class: Metabolism > Glycan biosynthesis and metabolism

Lipopolysaccharide (LPS) is the major component of the outer membrane of Gram-negative bacteria consisting of three domains: a hydrophobic anchor called lipid A, a non-repeating core oligosaccharide (OS) and a repetitive glycan polymer called O-antigen or O-polysaccharide (O-PS). The enzymes for the biosynthesis of lipid A are well conserved among Gram-negative bacterial species. The core OS connecting lipid A with O-antigen is divided into inner and outer parts. Five core types, K-12 and R1-R4, are identified in Escherichia coli, with the common inner part composed of Kdo (ketodeoxyoctulosonic acid) and Hep (heptose) residues and the outer part made of various sugar residues. O-antigen is the most variable part used for serotyping of pathogenic Escherichia coli, where about 170 types are known. All three domains are involved in toxicity, pathogenicity, antimicrobial resistance and other activities.

## KDO2-lipid A biosynthesis, Raetz pathway, LpxL-LpxM type (module M00060, partly present)
1. UDP-N-acetyl-alpha-D-glucosamine => UDP-3-O-(3-hydroxytetradecanoyl)-N-acetylglucosamine. (3R)-3-Hydroxytetradecanoyl-[acyl-carrier protein] + UDP-N-acetyl-alpha-D-glucosamine <=> Acyl-carrier protein + UDP-3-O-(3-hydroxytetradecanoyl)-N-acetylglucosamine (R04567, EC 2.3.1.129). Catalysed by UDP-N-acetylglucosamine acyltransferase: lpxA (HU773_006755).
2. UDP-3-O-(3-hydroxytetradecanoyl)-N-acetylglucosamine => UDP-3-O-(3-hydroxytetradecanoyl)-D-glucosamine. UDP-3-O-(3-hydroxytetradecanoyl)-N-acetylglucosamine + H2O <=> UDP-3-O-(3-hydroxytetradecanoyl)-D-glucosamine + Acetate (R04587, EC 3.5.1.108). Catalysed by UDP-3-O-[3-hydroxymyristoyl] N-acetylglucosamine deacetylase: lpxC (HU773_023015).
3. UDP-3-O-(3-hydroxytetradecanoyl)-D-glucosamine => UDP-2,3-bis(3-hydroxytetradecanoyl)glucosamine. UDP-3-O-(3-hydroxytetradecanoyl)-D-glucosamine + (3R)-3-Hydroxytetradecanoyl-[acyl-carrier protein] <=> UDP-2,3-bis(3-hydroxytetradecanoyl)glucosamine + Acyl-carrier protein (R04550, EC 2.3.1.191). Catalysed by UDP-3-O-[3-hydroxymyristoyl] glucosamine N-acyltransferase: lpxD (HU773_006745).
4. UDP-2,3-bis(3-hydroxytetradecanoyl)glucosamine => Lipid X. UDP-2,3-bis(3-hydroxytetradecanoyl)glucosamine + H2O <=> UMP + Lipid X (R04549, EC 3.6.1.54). Catalysed by UDP-2,3-diacylglucosamine hydrolase: lpxH (HU773_016565).
5. UDP-2,3-bis(3-hydroxytetradecanoyl)glucosamine + Lipid X => Lipid A disaccharide. UDP-2,3-bis(3-hydroxytetradecanoyl)glucosamine + Lipid X <=> UDP + Lipid A disaccharide (R04606, EC 2.4.1.182). Catalysed by lipid-A-disaccharide synthase: lpxB (HU773_006760).
6. Lipid A disaccharide => 2,3,2'3'-Tetrakis(3-hydroxytetradecanoyl)-D-glucosaminyl-1,6-beta-D-glucosamine 1,4'-bisphosphate. ATP + Lipid A disaccharide <=> ADP + 2,3,2'3'-Tetrakis(3-hydroxytetradecanoyl)-D-glucosaminyl-1,6-beta-D-glucosamine 1,4'-bisphosphate (R04657, EC 2.7.1.130). Catalysed by tetraacyldisaccharide 4'-kinase: lpxK (HU773_020540).
7. 2,3,2'3'-Tetrakis(3-hydroxytetradecanoyl)-D-glucosaminyl-1,6-beta-D-glucosamine 1,4'-bisphosphate => 3-Deoxy-D-manno-octulosonyl-lipid IV(A). 2,3,2'3'-Tetrakis(3-hydroxytetradecanoyl)-D-glucosaminyl-1,6-beta-D-glucosamine 1,4'-bisphosphate + CMP-3-deoxy-D-manno-octulosonate <=> 3-Deoxy-D-manno-octulosonyl-lipid IV(A) + CMP (R04658, EC 2.4.99.12). Catalysed by 3-deoxy-D-manno-octulosonic-acid transferase: waaA (HU773_003130).
8. 3-Deoxy-D-manno-octulosonyl-lipid IV(A) => KDO2-lipid IVA. 3-Deoxy-D-manno-octulosonyl-lipid IV(A) + CMP-3-deoxy-D-manno-octulosonate <=> KDO2-lipid IVA + CMP (R05074, EC 2.4.99.13). Catalysed by 3-deoxy-D-manno-octulosonic-acid transferase: waaA.
9. KDO2-lipid IVA => Lauroyl-KDO2-lipid IV(A). Dodecanoyl-[acyl-carrier protein] + KDO2-lipid IVA <=> Lauroyl-KDO2-lipid IV(A) + Acyl-carrier protein (R05146, EC 2.3.1.241). Catalysed by Kdo2-lipid IVA lauroyltransferase/acyltransferase: HU773_001035.
10. Lauroyl-KDO2-lipid IV(A) => KDO2-lipid A. Reaction R05075. No gene is listed for this step.

## Further reactions
Undecaprenyl phosphate alpha-L-Ara4N + 2,3,2'3'-Tetrakis(3-hydroxytetradecanoyl)-D-glucosaminyl-1,6-beta-D-glucosamine 1,4'-bisphosphate => Lipid IIA. Undecaprenyl phosphate alpha-L-Ara4N + 2,3,2'3'-Tetrakis(3-hydroxytetradecanoyl)-D-glucosaminyl-1,6-beta-D-glucosamine 1,4'-bisphosphate <=> Lipid IIA + di-trans,poly-cis-Undecaprenyl phosphate (R09773, EC 2.4.2.43). Catalysed by 4-amino-4-deoxy-L-arabinose transferase: arnT (HU773_014140).
Lipid IVB => Deacyl-lipid IVB. Lipid IVB + H2O <=> Deacyl-lipid IVB + (R)-3-Hydroxymyristic acid (R12198, EC 3.1.1.-). Catalysed by lipid A 3-O-deacylase: HU773_005260.
Undecaprenyl phosphate alpha-L-Ara4N + Lipid IVB => Lipid IIB. Undecaprenyl phosphate alpha-L-Ara4N + Lipid IVB <=> Lipid IIB + di-trans,poly-cis-Undecaprenyl phosphate (R12207, EC 2.4.2.43). Catalysed by 4-amino-4-deoxy-L-arabinose transferase: arnT.
2,3,2'3'-Tetrakis(3-hydroxytetradecanoyl)-D-glucosaminyl-1,6-beta-D-glucosamine 1,4'-bisphosphate => Deacyl-lipid IVA. 2,3,2'3'-Tetrakis(3-hydroxytetradecanoyl)-D-glucosaminyl-1,6-beta-D-glucosamine 1,4'-bisphosphate + H2O <=> Deacyl-lipid IVA + (R)-3-Hydroxymyristic acid (R12199, EC 3.1.1.-). Catalysed by lipid A 3-O-deacylase: HU773_005260.
Undecaprenyl phosphate alpha-L-Ara4N + KDO2-lipid A => alpha-Kdo-(2->4)-alpha-Kdo-(2->6)-[4-P-L-Ara4N]-lipid A. KDO2-lipid A + Undecaprenyl phosphate alpha-L-Ara4N <=> alpha-Kdo-(2->4)-alpha-Kdo-(2->6)-[4-P-L-Ara4N]-lipid A + di-trans,poly-cis-Undecaprenyl phosphate (R09781, EC 2.4.2.43). Catalysed by 4-amino-4-deoxy-L-arabinose transferase: arnT.
KDO2-lipid A => (S)-2-Hydroxymyristate-modified lipid A. KDO2-lipid A + 2-Oxoglutarate + Oxygen <=> (S)-2-Hydroxymyristate-modified lipid A + Succinate + CO2 (R12210, EC 1.14.11.-). Catalysed by beta-hydroxylase: HU773_007835.
Octadecanoyl-[acyl-carrier protein] + H. pylori KDO2-lipid IVA <=> Stearoyl-KDO2-lipid IVA + Acyl-carrier protein (R12193, EC 2.3.1.-). Catalysed by Kdo2-lipid IVA lauroyltransferase/acyltransferase: HU773_001035.
3-Deoxy-D-manno-octulosonyl-lipid IV(A) + CMP-3-deoxy-D-manno-octulosonate <=> Di[3-deoxy-D-manno-octulosonyl]-lipid IV(A) + CMP (R06285, EC 2.4.99.13). Catalysed by 3-deoxy-D-manno-octulosonic-acid transferase: waaA.

## Other genes on the map
HU773_009285: lipid
lpxO (HU773_013225): lipid
waaC (HU773_003025): lipopolysaccharide heptosyltransferase I [K02841; EC 2.4.99.23]
waaF (HU773_003020): lipopolysaccharide heptosyltransferase II [K02843; EC 2.4.99.24]
rfaP (HU773_003035): lipopolysaccharide core heptose(I) kinase RfaP [K02848; EC 2.7.1.235]
HU773_014665: phosphoethanolamine transferase CptA [K19353; EC 2.7.8.-]
HU773_003030: glycosyltransferase family 4 protein [K02844; EC 2.4.1.-]
